Clusters of the STRING functional association network
Organism: Juglans regia

Hsp90 protein binding, and HSP90, C-terminal domain: LOC108982717, LOC108985631, LOC108985659, LOC108988747, LOC108989480, LOC108994817, LOC109000956, LOC109002358, LOC109010830, LOC109011336
Mannan synthase activity, and Ctr copper transporter: LOC108979284, LOC108982050, LOC109002092, LOC109006851, LOC109015684, LOC109016291
Mixed, incl. Inositol 5-phosphatase, and Regulation of epidermal cell division: LOC108991264, LOC109000113, LOC109005038, LOC109016921, LOC109020032, LOC109020368
HSP90, C-terminal domain, and Negative regulation of cytokinin-activated signaling pathway: LOC108985631, LOC108985659, LOC108994817, LOC109002358, LOC109010830
Mixed, incl. Ankyrin repeat domain-containing protein 13, and Beta-glucuronosyltransferase GlcAT14A/B/C: LOC108984729, LOC108985502, LOC108987931, LOC108988453, LOC109001787, LOC109003890
Endoplasmic reticulum tubular network organization, and Oleosin: LOC108980156, LOC108985464, LOC108999803, LOC109009462, LOC109020693
Negative regulation of ethylene-activated signaling pathway, and Ion transport protein: LOC108982358, LOC108989272, LOC108997056, LOC109018987, LOC109022100
Mixed, incl. Seven in absentia protein family, and Beta-glucuronosyltransferase GlcAT14A/B/C: LOC108982716, LOC108982753, LOC108984486, LOC108988975, LOC108990276, LOC108990762, LOC108994059, LOC108999388, LOC109000851, LOC109001688, LOC109003677, LOC109006237, LOC109007585, LOC109007605, LOC109008643, LOC109008642, LOC109008931, LOC109009556, LOC109009748, LOC109009976, LOC109011936, LOC109013056, LOC109013745, LOC109019650, LOC109020195
Mixed, incl. Seven in absentia protein family, and Calcyclin-binding Protein, CS domain: LOC108982716, LOC108982753, LOC108984486, LOC108988975, LOC108990276, LOC108990762, LOC108994059, LOC109000851, LOC109001688, LOC109003677, LOC109007585, LOC109007605, LOC109008643, LOC109008642, LOC109008931, LOC109009556, LOC109009976, LOC109011936, LOC109019650, LOC109020195
Seven in absentia protein family, and Calcyclin-binding Protein, CS domain: LOC108982753, LOC108990276, LOC108990762, LOC108994059, LOC109001688, LOC109007605, LOC109008643, LOC109009976, LOC109011936, LOC109019650
Calcyclin-binding Protein, CS domain, and Seven in absentia protein family: LOC108982753, LOC108990276, LOC108990762, LOC109011936, LOC109019650
Mixed, incl. Zinc finger, SIAH-type, and BPM, C-terminal: LOC108984486, LOC108988975, LOC109000851, LOC109003677, LOC109007585, LOC109009556, LOC109020195
Mixed, incl. Mitochondrion targeting sequence binding, and NT-type C2 domain: LOC108990032, LOC108994000, LOC108994420, LOC108998293, LOC108999999, LOC109002442, LOC109003073, LOC109005040, LOC109006264, LOC109008351, LOC109010083, LOC109010921, LOC109012037, LOC109012118, LOC109013469, LOC109013512, LOC109013868, LOC109014971, LOC109015791, LOC109016265
Mixed, incl. Mitochondrion targeting sequence binding, and Outer envelope pore protein 37-like: LOC108990032, LOC108998293, LOC108999999, LOC109002442, LOC109003073, LOC109005040, LOC109008351, LOC109010083, LOC109010921, LOC109012118, LOC109013469, LOC109013512
Mixed, incl. Outer envelope pore protein 37-like, and Pectin methyltransferase CGR2/3: LOC108999999, LOC109003073, LOC109005040, LOC109010921, LOC109012118, LOC109013469, LOC109013512
Mitochondrion targeting sequence binding, and Protein of unknown function DUF1191: LOC108990032, LOC108998293, LOC109002442, LOC109008351, LOC109010083
Mixed, incl. BLOC complex, and Early nodulin 93 ENOD93 protein: LOC108994420, LOC109006264, LOC109013868, LOC109015791, LOC109016265
3-phosphoadenosine 5-phosphosulfate transport, and Plant galacturonosyltransferase GAUT: LOC108979201, LOC108980824, LOC108982845, LOC108998210, LOC109012798
Mixed, incl. Glucuronoxylan biosynthetic process, and Cellulose biosynthesis: LOC108981218, LOC108985745, LOC108985786, LOC108987821, LOC108988243, LOC108988953, LOC108989698, LOC108991731, LOC108993133, LOC108993161, LOC108993438, LOC108993649, LOC108995912, LOC108996276, LOC108996803, LOC108997311, LOC108997452, LOC109000050, LOC109000373, LOC109004187, LOC109006200, LOC109006563, LOC109006670, LOC109009076, LOC109009108, LOC109009502, LOC109009731, LOC109009826, LOC109011298, LOC109012156, LOC109013577, LOC109014385, LOC109015803, LOC109015959, LOC109020684, LOC109021158
Glucuronoxylan biosynthetic process, and Cellulose biosynthesis: LOC108981218, LOC108985745, LOC108985786, LOC108987821, LOC108988243, LOC108988953, LOC108989698, LOC108991731, LOC108993133, LOC108993161, LOC108993438, LOC108995912, LOC108996276, LOC108996803, LOC109000050, LOC109000373, LOC109006200, LOC109006563, LOC109009108, LOC109009502, LOC109009731, LOC109009826, LOC109011298, LOC109012156, LOC109014385, LOC109015959, LOC109020684, LOC109021158
Glucuronoxylan biosynthetic process, and Cellulose biosynthesis: LOC108981218, LOC108985745, LOC108985786, LOC108987821, LOC108988243, LOC108988953, LOC108989698, LOC108991731, LOC108993161, LOC108996276, LOC108996803, LOC109000050, LOC109000373, LOC109006200, LOC109006563, LOC109009108, LOC109009731, LOC109009826, LOC109011298, LOC109012156, LOC109015959, LOC109020684
Glucuronoxylan biosynthetic process, and Cellulose biosynthesis: LOC108981218, LOC108985745, LOC108985786, LOC108988243, LOC108988953, LOC108993161, LOC108996803, LOC109006200, LOC109006563, LOC109009108, LOC109009731, LOC109009826, LOC109011298, LOC109012156, LOC109015959, LOC109020684
Cellulose biosynthesis, and Glucuronoxylan biosynthetic process: LOC108981218, LOC108988243, LOC108988953, LOC108993161, LOC108996803, LOC109006563, LOC109009108, LOC109009731, LOC109011298, LOC109012156, LOC109020684
Cellulose biosynthesis, and COBRA-like protein: LOC108981218, LOC108988243, LOC108993161, LOC108996803, LOC109006563, LOC109011298
Glycosyl transferase, family 43, and Plant galacturonosyltransferase GAUT: LOC108993133, LOC108993438, LOC108995912, LOC109009502, LOC109014385, LOC109021158
SGS domain , and HSP90, C-terminal domain: LOC108989413, LOC108997486, LOC108998661, LOC109004495, LOC109012623
Mixed, incl. Programmed cell death involved in cell development, and Protein TRACHEARY ELEMENT DIFFERENTIATION-RELATED 6/7: LOC108997452, LOC109004187, LOC109006670, LOC109009076, LOC109013577, LOC109015803
Mixed, incl. Protein indeterminate-domain 1-16, and ZF-HD protein dimerisation region: LOC108979814, LOC108980304, LOC108981983, LOC108982446, LOC108982587, LOC108983067, LOC108984404, LOC108984771, LOC108985396, LOC108986623, LOC108987183, LOC108988216, LOC108989261, LOC108991662, LOC108992680, LOC108993100, LOC108993474, LOC108994141, LOC108995849, LOC108996690, LOC108997583, LOC109000483, LOC109000975, LOC109004848, LOC109004984, LOC109005654, LOC109005659, LOC109006348, LOC109008003, LOC109008007, LOC109008242, LOC109009495, LOC109011162, LOC109011168, LOC109012370, LOC109013452, LOC109014133, LOC109021985
Mixed, incl. AT-hook motif nuclear-localized protein, and Zinc finger, double-stranded RNA binding: LOC108979814, LOC108980304, LOC108981983, LOC108982446, LOC108982587, LOC108984404, LOC108984771, LOC108985396, LOC108986623, LOC108988216, LOC108989261, LOC108992680, LOC108993474, LOC108995849, LOC109000483, LOC109004984, LOC109005654, LOC109005659, LOC109006348, LOC109008242, LOC109009495
Mixed, incl. AT-hook motif nuclear-localized protein, and QWRF family: LOC108979814, LOC108980304, LOC108984771, LOC108985396, LOC108986623, LOC108988216, LOC108989261, LOC108992680, LOC108995849, LOC109000483, LOC109005654, LOC109006348
Mixed, incl. Transcription factor RADIALIS-like, and Mlo-related protein: LOC108979814, LOC108989261, LOC108992680, LOC109000483, LOC109005654
Mixed, incl. FCS-Like Zinc finger 17/18, and Protein CHUP1-like: LOC108981983, LOC108984404, LOC109004984, LOC109005659, LOC109009495
Mixed, incl. Zinc finger, double-stranded RNA binding, and ZF-HD protein dimerisation region: LOC108983067, LOC108987183, LOC108991662, LOC108993100, LOC108994141, LOC108997583, LOC109004848, LOC109008007, LOC109011162, LOC109011168, LOC109012370, LOC109014133, LOC109021985
Zinc finger, double-stranded RNA binding, and Zinc finger protein GIS3/ZFP5/ZFP6: LOC108983067, LOC108987183, LOC108994141, LOC108997583, LOC109011162, LOC109011168
ZF-HD protein dimerisation region, and Mlo-related protein: LOC108993100, LOC109004848, LOC109008007, LOC109014133, LOC109021985
SAP30, C-terminal domain superfamily, and Calcium-dependent phospholipid binding: LOC108979948, LOC108981701, LOC108985008, LOC108988753, LOC108991560, LOC108991742, LOC108995573, LOC108999243, LOC109007657, LOC109019689
XYPPX repeat, and Calcium-dependent phospholipid binding: LOC108979948, LOC108988753, LOC108991560, LOC108999243, LOC109019689
Mixed, incl. Mlo family, and VID27 C-terminal WD40-like domain: LOC108980001, LOC108980795, LOC108981706, LOC108982285, LOC108985134, LOC108985791, LOC108987221, LOC108988887, LOC108993508, LOC108993580, LOC108995982, LOC108998316, LOC108998605, LOC108999389, LOC109001283, LOC109001822, LOC109002398, LOC109003460, LOC109004018, LOC109005026, LOC109007678, LOC109008568, LOC109009159, LOC109009205, LOC109010977, LOC109011492, LOC109014028, LOC109015481, LOC109015937, LOC109016029, LOC109018509, LOC109020090, LOC109020443, LOC109020519, LOC109022160, LOC109022247
Mixed, incl. VID27 C-terminal WD40-like domain, and Mlo family: LOC108980795, LOC108981706, LOC108982285, LOC108985791, LOC108987221, LOC108988887, LOC108993580, LOC108995982, LOC108998605, LOC108999389, LOC109001283, LOC109001822, LOC109002398, LOC109003460, LOC109005026, LOC109007678, LOC109008568, LOC109009159, LOC109009205, LOC109010977, LOC109015937, LOC109016029, LOC109018509, LOC109020090, LOC109020443, LOC109020519
Mixed, incl. VID27 C-terminal WD40-like domain, and Mlo family: LOC108980795, LOC108981706, LOC108985791, LOC108987221, LOC108988887, LOC108995982, LOC108998605, LOC109001283, LOC109001822, LOC109002398, LOC109005026, LOC109007678, LOC109009159, LOC109010977, LOC109015937, LOC109016029, LOC109018509, LOC109020090, LOC109020519
